Naphthalene degradation - Achromobacter xylosoxidans A8
KEGG pathway axy00626
Organism: Achromobacter xylosoxidans A8 (Prokaryotes > Bacteria > Betaproteobacteria > Achromobacter)
The steps and any description are KEGG's general ones. This genome's genes are matched to them by orthology.
Class: Metabolism > Xenobiotics biodegradation and metabolism

Salicylate degradation, salicylate => gentisate (module M00638, complete in this genome):
Step 1: Salicylate => 2,5-Dihydroxybenzoate. Salicylate + NADH + Oxygen + H+ <=> 2,5-Dihydroxybenzoate + NAD+ + H2O (R07709, EC 1.14.13.172). Catalysed by naphthalene 1,2-dioxygenase ferredoxin component: AXYL_00937, AXYL_06577; naphthalene 1,2-dioxygenase ferredoxin reductase component: AXYL_06582; salicylate 5-hydroxylase large subunit: AXYL_00939, bphA (AXYL_06581); salicylate 5-hydroxylase small subunit: AXYL_00938, AXYL_06578. Alternatively: Salicylate + NADPH + Oxygen + H+ <=> 2,5-Dihydroxybenzoate + NADP+ + H2O (R07710, EC 1.14.13.172). Catalysed by naphthalene 1,2-dioxygenase ferredoxin component: AXYL_00937, AXYL_06577; naphthalene 1,2-dioxygenase ferredoxin reductase component: AXYL_06582; salicylate 5-hydroxylase large subunit: AXYL_00939, bphA; salicylate 5-hydroxylase small subunit: AXYL_00938, AXYL_06578.

Further reactions:
- Naphthalene => cis-1,2-Dihydronaphthalene-1,2-diol. Naphthalene + Oxygen + NADH + H+ <=> cis-1,2-Dihydronaphthalene-1,2-diol + NAD+ (R02968, EC 1.14.12.12). Catalysed by naphthalene 1,2-dioxygenase ferredoxin component: AXYL_00937, AXYL_06577; naphthalene 1,2-dioxygenase ferredoxin reductase component: AXYL_06582.
- 1-Methylnaphthalene => cis-1,2-Dihydroxy-1,2-dihydro-8-methylnaphthalene. 1-Methylnaphthalene + Oxygen + NADH + H+ <=> cis-1,2-Dihydroxy-1,2-dihydro-8-methylnaphthalene + NAD+ (R06909, EC 1.14.12.12). Catalysed by naphthalene 1,2-dioxygenase ferredoxin component: AXYL_00937, AXYL_06577; naphthalene 1,2-dioxygenase ferredoxin reductase component: AXYL_06582.
- 1-Hydroxymethylnaphthalene => 1-Naphthaldehyde. 1-Hydroxymethylnaphthalene + NAD+ <=> 1-Naphthaldehyde + NADH + H+ (R06917, EC 1.1.1.1). Catalysed by S-(hydroxymethyl)glutathione dehydrogenase / alcohol dehydrogenase: adhC (AXYL_00280); alcohol dehydrogenase, propanol-preferring: AXYL_03298, adh2 (AXYL_05019).
- (2-Naphthyl)methanol => 2-Naphthaldehyde. (2-Naphthyl)methanol + NAD+ <=> 2-Naphthaldehyde + NADH + H+ (R06927, EC 1.1.1.1). Catalysed by S-(hydroxymethyl)glutathione dehydrogenase / alcohol dehydrogenase: adhC; alcohol dehydrogenase, propanol-preferring: AXYL_03298, adh2.
- (2-Naphthyl)methanol => cis-1,2-Dihydroxy-1,2-dihydro-7-hydroxymethylnaphthalene. (2-Naphthyl)methanol + Oxygen + NADH + H+ <=> cis-1,2-Dihydroxy-1,2-dihydro-7-hydroxymethylnaphthalene + NAD+ (R06930, EC 1.14.12.12). Catalysed by naphthalene 1,2-dioxygenase ferredoxin component: AXYL_00937, AXYL_06577; naphthalene 1,2-dioxygenase ferredoxin reductase component: AXYL_06582.
- 2-Methylnaphthalene => cis-1,2-Dihydroxy-1,2-dihydro-7-methylnaphthalene. 2-Methylnaphthalene + Oxygen + NADH + H+ <=> cis-1,2-Dihydroxy-1,2-dihydro-7-methylnaphthalene + NAD+ (R06937, EC 1.14.12.12). Catalysed by naphthalene 1,2-dioxygenase ferredoxin component: AXYL_00937, AXYL_06577; naphthalene 1,2-dioxygenase ferredoxin reductase component: AXYL_06582.

Modules complete in this genome:
- Salicylate degradation, salicylate => gentisate (M00638)
